# DGCR6L
Organism: Homo sapiens
Evidence: text mining, prediction, high-throughput screens or automatic expansion of pathway diagrams; not curated as such by hand
Identifier: Q9BY27
Protein name: Protein DGCR6L

Text-mined or predicted regulation:
- Transcription factors without a cited paper, each regulates transcription of DGCR6L: CTCF, ETS1 [ENCODE-proximal, PAZAR, DoRothEA confidence D]; CTCFL, HMGN3, ZBTB7A [ENCODE-proximal]; E2F1, E2F4, EGR1, FOS, GATA3, HNF4A, STAT1, TFAP2C, ZNF263 [PAZAR, DoRothEA confidence D]